Menaquinone biosynthesis in Chromobacterium paludis

Class: Quinol/quinone metabolism. Proteins placed by automatic annotation (unreviewed entries).

Sub-pathway: menaquinol from 1,4-dihydroxy-2-naphthoate
Step 2 of 2: demethylmenaquinone methyltransferase (EC 2.1.1.163); 2-methoxy-6-polyprenyl-1,4-benzoquinol methylase (EC 2.1.1.201). Genes: ubiE (FYK34_00615, A0A5C1DC22)
  a 2-demethylmenaquinol + S-adenosyl-L-methionine = a menaquinol + S-adenosyl-L-homocysteine + H(+) [RHEA:42640]
  a 2-methoxy-6-(all-trans-polyprenyl)benzene-1,4-diol + S-adenosyl-L-methionine = a 5-methoxy-2-methyl-3-(all-trans-polyprenyl)benzene-1,4-diol + S-adenosyl-L-homocysteine + H(+) [RHEA:28286]
